Organism: Fodinibius salipaludis. Proteins placed by automatic annotation (unreviewed entries).

Member: 6-carboxytetrahydropterin synthase (EC 4.1.2.50). Genes: CK503_13170 (A0A2A2G7Z5), CK503_00165 (A0A2A2GEU4)
  7,8-dihydroneopterin 3'-triphosphate + H2O = 6-carboxy-5,6,7,8-tetrahydropterin + triphosphate + acetaldehyde + 2 H(+) [RHEA:27966]
Member: 7-carboxy-7-deazaguanine synthase (EC 4.3.99.3). Genes: queE (CK503_00160, A0A2A2GFD5)
  6-carboxy-5,6,7,8-tetrahydropterin + H(+) = 7-carboxy-7-carbaguanine + NH4(+) [RHEA:27974]

Pathway: 7-cyano-7-deazaguanine biosynthesis (purine metabolism) in Fodinibius salipaludis.
